Pathway: Pentose and glucuronate interconversions - Sphingomonas nostoxanthinifaciens
KEGG pathway snos00040
Organism: Sphingomonas nostoxanthinifaciens (Prokaryotes > Bacteria > Alphaproteobacteria > Sphingomonas)
Projected from a reference pathway through KEGG orthologs, so not all of it need apply to this organism.
Only part of this genome's gene assignments is listed here.
Class: Metabolism > Carbohydrate metabolism

Reactions
- beta-D-Glucuronoside => D-Glucuronate. H2O + beta-D-Glucuronoside <=> D-Glucuronate + Alcohol (R01478, EC 3.2.1.31). Catalysed by beta-glucuronidase: K8P63_18660.
- D-Xylulose <=> D-Xylulose 5-phosphate. ATP + D-Xylulose <=> ADP + D-Xylulose 5-phosphate (R01639, EC 2.7.1.17). Catalysed by xylulokinase: xylB (K8P63_08605).
- D-Glucose 1-phosphate => UDP-glucose. UTP + D-Glucose 1-phosphate <=> Diphosphate + UDP-glucose (R00289, EC 2.7.7.9). Catalysed by UTP--glucose-1-phosphate uridylyltransferase: galU (K8P63_14485).
- D-Glucuronate <=> D-Fructuronate (R01482, EC 5.3.1.12). Catalysed by glucuronate isomerase: uxaC (K8P63_08375).
- D-Galacturonate <=> D-Tagaturonate (R01983, EC 5.3.1.12). Catalysed by glucuronate isomerase: uxaC.
- D-Altronate => 2-Dehydro-3-deoxy-D-gluconate. D-Altronate <=> 2-Dehydro-3-deoxy-D-gluconate + H2O (R01540, EC 4.2.1.7). Catalysed by altronate hydrolase: K8P63_08345.
- 2,5-Dioxopentanoate => 2-Oxoglutarate. 2,5-Dioxopentanoate + NADP+ + H2O <=> 2-Oxoglutarate + NADPH + H+ (R00264, EC 1.2.1.26). Catalysed by 2,5-dioxopentanoate dehydrogenase: K8P63_08540.
- D-Xylose <=> D-Xylulose (R01432, EC 5.3.1.5). Catalysed by xylose isomerase: xylA (K8P63_08600).
- D-Ribulose 5-phosphate <=> D-Xylulose 5-phosphate (R01529, EC 5.1.3.1). Catalysed by ribulose-phosphate 3-epimerase: rpe (K8P63_19935).
